Pyruvate metabolism in Homo sapiens
Subsystem of ecHumanGEM_batch (ecModels, model), a genome-scale metabolic model of Homo sapiens. It holds 141 reactions and 51 genes.

1. HMR_8517, EC 4.2.3.3
   GAP => methylglyoxal + Pi  (cytosol)

2. (arm) (arm_HMR_3853)
   GSH + methylglyoxal => pmet_HMR_3853  (cytosol)
   Genes: GLO1 or GLOD4

3. (No1) (HMR_3853No1)
   pmet_HMR_3853 + 2.4582e-07 prot_Q04760 => (R)-S-lactoylglutathione  (cytosol)
   Genes: GLO1

4. (arm) (arm_HMR_3857)
   (R)-S-lactoylglutathione + H2O => pmet_HMR_3857  (cytosol)
   Genes: HAGH or HAGHL

5. (No1) (HMR_3857No1)
   pmet_HMR_3857 + 1.5964e-07 prot_Q16775 => D-lactate + GSH + H+  (cytosol)
   Genes: HAGH

6. (arm) (arm_HMR_3859)
   D-lactate [cytosol] + 2 ferricytochrome C [mitochondria] => pmet_HMR_3859 [cytosol]
   Genes: LDHD or CYB5D1

7. (No1) (HMR_3859No1)
   pmet_HMR_3859 [cytosol] + 3.858e-09 prot_Q86WU2 [cytosol] => 2 ferrocytochrome C [mitochondria] + 2 H+ [cytosol] + pyruvate [cytosol]
   Genes: LDHD

8. (reversible) (No1) (HMR_8512_REVNo1)
   H+ + NADH + pyruvate + 5.4466e-07 prot_Q86WU2 => D-lactate + NAD+  (cytosol)
   Genes: LDHD

9. (No1) (HMR_8512No1)
   D-lactate + NAD+ + 1.5288e-07 prot_Q86WU2 => H+ + NADH + pyruvate  (cytosol)
   Genes: LDHD

10. (No2) (HMR_3859No2)
   pmet_HMR_3859 [cytosol] + 3.858e-09 prot_Q6P9G0 [cytosol] => 2 ferrocytochrome C [mitochondria] + 2 H+ [cytosol] + pyruvate [cytosol]
   Genes: CYB5D1

11. (reversible) (arm) (arm_HMR_8502_REV)
   D-lactaldehyde + GSH + NAD+ => pmet_HMR_8502_REV  (cytosol)
   Genes: ADHFE1 or ADH6 or ADH1A or ADH7 or ADH1B or ADH5 or ADH4 or ADH1C

12. (reversible) (No1) (HMR_8502_REVNo1)
   1.5288e-07 prot_Q8IWW8 + pmet_HMR_8502_REV => (R)-S-lactoylglutathione + H+ + NADH  (cytosol)
   Genes: ADHFE1

13. (arm) (arm_HMR_8502)
   (R)-S-lactoylglutathione + H+ + NADH => pmet_HMR_8502  (cytosol)
   Genes: ADHFE1 or ADH6 or ADH1A or ADH7 or ADH1B or ADH5 or ADH4 or ADH1C

14. (No1) (HMR_8502No1)
   5.4466e-07 prot_Q8IWW8 + pmet_HMR_8502 => D-lactaldehyde + GSH + NAD+  (cytosol)
   Genes: ADHFE1

15. (arm) (arm_HMR_8504)
   D-lactaldehyde + H2O + NAD+ => pmet_HMR_8504  (cytosol)
   Genes: ALDH3A2 or ALDH2 or ALDH1B1 or ALDH9A1 or ALDH7A1

16. (No1) (HMR_8504No1)
   7.9365e-05 prot_P51648 + pmet_HMR_8504 => D-lactate + 2 H+ + NADH  (cytosol)
   Genes: ALDH3A2

17. (No2) (HMR_8504No2)
   7.9365e-05 prot_P05091 + pmet_HMR_8504 => D-lactate + 2 H+ + NADH  (cytosol)
   Genes: ALDH2

18. (No3) (HMR_8504No3)
   7.9365e-05 prot_P30837 + pmet_HMR_8504 => D-lactate + 2 H+ + NADH  (cytosol)
   Genes: ALDH1B1

19. (No4) (HMR_8504No4)
   1.3959e-06 prot_P49189 + pmet_HMR_8504 => D-lactate + 2 H+ + NADH  (cytosol)
   Genes: ALDH9A1

20. (No5) (HMR_8504No5)
   1.3959e-06 prot_P49419 + pmet_HMR_8504 => D-lactate + 2 H+ + NADH  (cytosol)
   Genes: ALDH7A1

21. (arm) (arm_HMR_8509)
   D-lactaldehyde + H+ + NADPH => pmet_HMR_8509  (cytosol)
   Genes: AKR7A2 or AKR1B1 or AKR1A1

22. (No1) (HMR_8509No1)
   1.5518e-06 prot_O43488 + pmet_HMR_8509 => NADP+ + propane-1,2-diol  (cytosol)
   Genes: AKR7A2

23. (arm) (arm_HMR_8507)
   NAD+ + propane-1,2-diol => pmet_HMR_8507  (cytosol)
   Genes: ADHFE1 or ADH6 or PTGR3 or ADH1A or ADH7 or ADH1B or ADH5 or ADH4 or ADH1C

24. (No1) (HMR_8507No1)
   1.5288e-07 prot_Q8IWW8 + pmet_HMR_8507 => D-lactaldehyde + H+ + NADH  (cytosol)
   Genes: ADHFE1

25. (No2) (HMR_8507No2)
   0.00038742 prot_P28332 + pmet_HMR_8507 => D-lactaldehyde + H+ + NADH  (cytosol)
   Genes: ADH6

26. (No3) (HMR_8507No3)
   1.7361e-06 prot_Q8N4Q0 + pmet_HMR_8507 => D-lactaldehyde + H+ + NADH  (cytosol)
   Genes: PTGR3

27. (No4) (HMR_8507No4)
   0.00038742 prot_P07327 + pmet_HMR_8507 => D-lactaldehyde + H+ + NADH  (cytosol)
   Genes: ADH1A

28. (No5) (HMR_8507No5)
   0.00038742 prot_P40394 + pmet_HMR_8507 => D-lactaldehyde + H+ + NADH  (cytosol)
   Genes: ADH7

29. (No6) (HMR_8507No6)
   0.00038742 prot_P00325 + pmet_HMR_8507 => D-lactaldehyde + H+ + NADH  (cytosol)
   Genes: ADH1B

30. (No7) (HMR_8507No7)
   1.5288e-07 prot_P11766 + pmet_HMR_8507 => D-lactaldehyde + H+ + NADH  (cytosol)
   Genes: ADH5

31. (No8) (HMR_8507No8)
   0.00038742 prot_P08319 + pmet_HMR_8507 => D-lactaldehyde + H+ + NADH  (cytosol)
   Genes: ADH4

32. (No9) (HMR_8507No9)
   0.00038742 prot_P00326 + pmet_HMR_8507 => D-lactaldehyde + H+ + NADH  (cytosol)
   Genes: ADH1C

33. (arm) (arm_HMR_8508)
   NAD+ + propane-1,2-diol => pmet_HMR_8508  (cytosol)
   Genes: ADHFE1 or ADH6 or PTGR3 or ADH1A or ADH7 or ADH1B or ADH5 or ADH4 or ADH1C

34. (No1) (HMR_8508No1)
   1.5288e-07 prot_Q8IWW8 + pmet_HMR_8508 => H+ + lactaldehyde + NADH  (cytosol)
   Genes: ADHFE1

35. (arm) (arm_HMR_3855)
   H+ + lactaldehyde + NADPH => pmet_HMR_3855  (cytosol)
   Genes: AKR1B1 or AKR1B10

36. (No1) (HMR_3855No1)
   1.9425e-06 prot_P15121 + pmet_HMR_3855 => NADP+ + propane-1,2-diol  (cytosol)
   Genes: AKR1B1

37. (No2) (HMR_3855No2)
   1.5518e-06 prot_O60218 + pmet_HMR_3855 => NADP+ + propane-1,2-diol  (cytosol)
   Genes: AKR1B10

38. (arm) (arm_HMR_8503)
   H2O + lactaldehyde + NAD+ => pmet_HMR_8503  (cytosol)
   Genes: ALDH3B1 or ALDH3A2 or ALDH3A1 or ALDH3B2 or ALDH9A1 or ALDH7A1 or ALDH1A3

39. (No1) (HMR_8503No1)
   6.132e-06 prot_P43353 + pmet_HMR_8503 => 2 H+ + L-lactate + NADH  (cytosol)
   Genes: ALDH3B1

40. (arm) (arm_HMR_8514)
   2 ferricytochrome C [mitochondria] + L-lactate [cytosol] => pmet_HMR_8514 [mitochondria]
   Genes: LDHD or CYB5D1

41. (No1) (HMR_8514No1)
   0.00060386 prot_Q86WU2 [cytosol] + pmet_HMR_8514 [mitochondria] => 2 ferrocytochrome C [mitochondria] + 2 H+ [cytosol] + pyruvate [cytosol]
   Genes: LDHD

42. (No2) (HMR_8514No2)
   0.00060386 prot_Q6P9G0 [cytosol] + pmet_HMR_8514 [mitochondria] => 2 ferrocytochrome C [mitochondria] + 2 H+ [cytosol] + pyruvate [cytosol]
   Genes: CYB5D1

43. (No2) (HMR_8503No2)
   7.9365e-05 prot_P51648 + pmet_HMR_8503 => 2 H+ + L-lactate + NADH  (cytosol)
   Genes: ALDH3A2

44. (No3) (HMR_8503No3)
   6.132e-06 prot_P30838 + pmet_HMR_8503 => 2 H+ + L-lactate + NADH  (cytosol)
   Genes: ALDH3A1

45. (No4) (HMR_8503No4)
   6.132e-06 prot_P48448 + pmet_HMR_8503 => 2 H+ + L-lactate + NADH  (cytosol)
   Genes: ALDH3B2

46. (No5) (HMR_8503No5)
   1.3959e-06 prot_P49189 + pmet_HMR_8503 => 2 H+ + L-lactate + NADH  (cytosol)
   Genes: ALDH9A1

47. (No6) (HMR_8503No6)
   1.3959e-06 prot_P49419 + pmet_HMR_8503 => 2 H+ + L-lactate + NADH  (cytosol)
   Genes: ALDH7A1

48. (No7) (HMR_8503No7)
   6.132e-06 prot_P47895 + pmet_HMR_8503 => 2 H+ + L-lactate + NADH  (cytosol)
   Genes: ALDH1A3

49. (No2) (HMR_8508No2)
   0.00038742 prot_P28332 + pmet_HMR_8508 => H+ + lactaldehyde + NADH  (cytosol)
   Genes: ADH6

50. (No3) (HMR_8508No3)
   1.7361e-06 prot_Q8N4Q0 + pmet_HMR_8508 => H+ + lactaldehyde + NADH  (cytosol)
   Genes: PTGR3

51. (No4) (HMR_8508No4)
   0.00038742 prot_P07327 + pmet_HMR_8508 => H+ + lactaldehyde + NADH  (cytosol)
   Genes: ADH1A

52. (No5) (HMR_8508No5)
   0.00038742 prot_P40394 + pmet_HMR_8508 => H+ + lactaldehyde + NADH  (cytosol)
   Genes: ADH7

53. (No6) (HMR_8508No6)
   0.00038742 prot_P00325 + pmet_HMR_8508 => H+ + lactaldehyde + NADH  (cytosol)
   Genes: ADH1B

54. (No7) (HMR_8508No7)
   1.5288e-07 prot_P11766 + pmet_HMR_8508 => H+ + lactaldehyde + NADH  (cytosol)
   Genes: ADH5

55. (No8) (HMR_8508No8)
   0.00038742 prot_P08319 + pmet_HMR_8508 => H+ + lactaldehyde + NADH  (cytosol)
   Genes: ADH4

56. (No9) (HMR_8508No9)
   0.00038742 prot_P00326 + pmet_HMR_8508 => H+ + lactaldehyde + NADH  (cytosol)
   Genes: ADH1C

57. (No2) (HMR_8509No2)
   1.9425e-06 prot_P15121 + pmet_HMR_8509 => NADP+ + propane-1,2-diol  (cytosol)
   Genes: AKR1B1

58. (No3) (HMR_8509No3)
   2.0276e-05 prot_P14550 + pmet_HMR_8509 => NADP+ + propane-1,2-diol  (cytosol)
   Genes: AKR1A1

59. (No2) (HMR_8502No2)
   7.9821e-06 prot_P28332 + pmet_HMR_8502 => D-lactaldehyde + GSH + NAD+  (cytosol)
   Genes: ADH6

60. (No3) (HMR_8502No3)
   7.9821e-06 prot_P07327 + pmet_HMR_8502 => D-lactaldehyde + GSH + NAD+  (cytosol)
   Genes: ADH1A

61. (No4) (HMR_8502No4)
   7.9821e-06 prot_P40394 + pmet_HMR_8502 => D-lactaldehyde + GSH + NAD+  (cytosol)
   Genes: ADH7

62. (No5) (HMR_8502No5)
   7.9821e-06 prot_P00325 + pmet_HMR_8502 => D-lactaldehyde + GSH + NAD+  (cytosol)
   Genes: ADH1B

63. (No6) (HMR_8502No6)
   5.4466e-07 prot_P11766 + pmet_HMR_8502 => D-lactaldehyde + GSH + NAD+  (cytosol)
   Genes: ADH5

64. (No7) (HMR_8502No7)
   7.9821e-06 prot_P08319 + pmet_HMR_8502 => D-lactaldehyde + GSH + NAD+  (cytosol)
   Genes: ADH4

65. (No8) (HMR_8502No8)
   7.9821e-06 prot_P00326 + pmet_HMR_8502 => D-lactaldehyde + GSH + NAD+  (cytosol)
   Genes: ADH1C

66. (reversible) (No2) (HMR_8502_REVNo2)
   0.00038742 prot_P28332 + pmet_HMR_8502_REV => (R)-S-lactoylglutathione + H+ + NADH  (cytosol)
   Genes: ADH6

67. (reversible) (No3) (HMR_8502_REVNo3)
   0.00038742 prot_P07327 + pmet_HMR_8502_REV => (R)-S-lactoylglutathione + H+ + NADH  (cytosol)
   Genes: ADH1A

68. (reversible) (No4) (HMR_8502_REVNo4)
   0.00038742 prot_P40394 + pmet_HMR_8502_REV => (R)-S-lactoylglutathione + H+ + NADH  (cytosol)
   Genes: ADH7

69. (reversible) (No5) (HMR_8502_REVNo5)
   0.00038742 prot_P00325 + pmet_HMR_8502_REV => (R)-S-lactoylglutathione + H+ + NADH  (cytosol)
   Genes: ADH1B

70. (reversible) (No6) (HMR_8502_REVNo6)
   1.5288e-07 prot_P11766 + pmet_HMR_8502_REV => (R)-S-lactoylglutathione + H+ + NADH  (cytosol)
   Genes: ADH5

71. (reversible) (No7) (HMR_8502_REVNo7)
   0.00038742 prot_P08319 + pmet_HMR_8502_REV => (R)-S-lactoylglutathione + H+ + NADH  (cytosol)
   Genes: ADH4

72. (reversible) (No8) (HMR_8502_REVNo8)
   0.00038742 prot_P00326 + pmet_HMR_8502_REV => (R)-S-lactoylglutathione + H+ + NADH  (cytosol)
   Genes: ADH1C

73. (No2) (HMR_3857No2)
   pmet_HMR_3857 + 1.5964e-07 prot_Q6PII5 => D-lactate + GSH + H+  (cytosol)
   Genes: HAGHL

74. (No2) (HMR_3853No2)
   pmet_HMR_3853 + 2.4582e-07 prot_Q9HC38 => (R)-S-lactoylglutathione  (cytosol)
   Genes: GLOD4

75. (arm) (arm_HMR_3854)
   H+ + methylglyoxal + NADH => pmet_HMR_3854  (cytosol)
   Genes: AKR1B1 or AKR1B10

76. (No1) (HMR_3854No1)
   0.00064599 prot_P15121 + pmet_HMR_3854 => lactaldehyde + NAD+  (cytosol)
   Genes: AKR1B1

77. (No2) (HMR_3854No2)
   5.4466e-07 prot_O60218 + pmet_HMR_3854 => lactaldehyde + NAD+  (cytosol)
   Genes: AKR1B10

78. (arm) (arm_HMR_8497)
   H+ + methylglyoxal + NADPH => pmet_HMR_8497  (cytosol)
   Genes: AKR7A2 or AKR1B1 or AKR1A1

79. (No1) (HMR_8497No1)
   1.5518e-06 prot_O43488 + pmet_HMR_8497 => hydroxyacetone + NADP+  (cytosol)
   Genes: AKR7A2

80. (No1) (HMR_8499No1)
   H+ + hydroxyacetone + NADPH + O2 + 1.177e-05 prot_P05181 => 2 H2O + methylglyoxal + NADP+  (cytosol)
   Genes: CYP2E1

81. (No1) (HMR_8501No1)
   H+ + methylglyoxal + NADPH + 4.1459e-06 prot_Q9UBQ7 => D-lactaldehyde + NADP+  (cytosol)
   Genes: GRHPR

82. (arm) (arm_HMR_8500)
   H+ + hydroxyacetone + NADPH => pmet_HMR_8500  (cytosol)
   Genes: AKR7A2 or AKR1B1 or AKR1A1

83. (No1) (HMR_8500No1)
   1.5518e-06 prot_O43488 + pmet_HMR_8500 => NADP+ + propane-1,2-diol  (cytosol)
   Genes: AKR7A2

84. (No2) (HMR_8500No2)
   1.9425e-06 prot_P15121 + pmet_HMR_8500 => NADP+ + propane-1,2-diol  (cytosol)
   Genes: AKR1B1

85. (No3) (HMR_8500No3)
   2.924e-05 prot_P14550 + pmet_HMR_8500 => NADP+ + propane-1,2-diol  (cytosol)
   Genes: AKR1A1

86. (No2) (HMR_8497No2)
   0.00064599 prot_P15121 + pmet_HMR_8497 => hydroxyacetone + NADP+  (cytosol)
   Genes: AKR1B1

87. (No3) (HMR_8497No3)
   2.924e-05 prot_P14550 + pmet_HMR_8497 => hydroxyacetone + NADP+  (cytosol)
   Genes: AKR1A1

88. (arm) (arm_HMR_1568)
   acetaldehyde + H2O + NAD+ => pmet_HMR_1568  (cytosol)
   Genes: ALDH3B1 or ALDH3A1 or ALDH3B2 or ALDH1A3

89. (No1) (HMR_1568No1)
   6.132e-06 prot_P43353 + pmet_HMR_1568 => acetate + 2 H+ + NADH  (cytosol)
   Genes: ALDH3B1

90. (No2) (HMR_1568No2)
   6.132e-06 prot_P30838 + pmet_HMR_1568 => acetate + 2 H+ + NADH  (cytosol)
   Genes: ALDH3A1

91. (No3) (HMR_1568No3)
   6.132e-06 prot_P48448 + pmet_HMR_1568 => acetate + 2 H+ + NADH  (cytosol)
   Genes: ALDH3B2

92. (No4) (HMR_1568No4)
   6.132e-06 prot_P47895 + pmet_HMR_1568 => acetate + 2 H+ + NADH  (cytosol)
   Genes: ALDH1A3

93. (arm) (arm_HMR_4087)
   malate + NAD+ => pmet_HMR_4087  (mitochondria)
   Genes: ME2 or ME3

94. (No1) (HMR_4087No1)
   pmet_HMR_4087 [mitochondria] + 5.0505e-06 prot_P23368 [cytosol] => CO2 [mitochondria] + NADH [mitochondria] + pyruvate [mitochondria]
   Genes: ME2

95. (No1) (HMR_4143No1)
   ATP [mitochondria] + HCO3- [mitochondria] + pyruvate [mitochondria] + 6.9444e-05 prot_P11498 [cytosol] => ADP [mitochondria] + H+ [mitochondria] + OAA [mitochondria] + Pi [mitochondria]
   Genes: PC

96. (No1) (HMR_4103No1)
   GTP [mitochondria] + OAA [mitochondria] + 5.144e-06 prot_Q16822 [cytosol] => CO2 [mitochondria] + GDP [mitochondria] + PEP [mitochondria]
   Genes: PCK2

97. (arm) (arm_HMR_4280)
   H+ + NADH + pyruvate => pmet_HMR_4280  (mitochondria)
   Genes: LDHB or LDHA or UEVLD or LDHC or LDHAL6A or LDHAL6B

98. (No1) (HMR_4280No1)
   1.0046e-06 prot_P07195 [cytosol] + pmet_HMR_4280 [mitochondria] => L-lactate [mitochondria] + NAD+ [mitochondria]
   Genes: LDHB

99. (reversible) (arm) (arm_HMR_4280_REV)
   L-lactate + NAD+ => pmet_HMR_4280_REV  (mitochondria)
   Genes: LDHB or LDHA or UEVLD or LDHC or LDHAL6A or LDHAL6B

100. (reversible) (No1) (HMR_4280_REVNo1)
   1.0046e-06 prot_P07195 [cytosol] + pmet_HMR_4280_REV [mitochondria] => H+ [mitochondria] + NADH [mitochondria] + pyruvate [mitochondria]
   Genes: LDHB

101. (reversible) (No2) (HMR_4280_REVNo2)
   1.0046e-06 prot_P00338 [cytosol] + pmet_HMR_4280_REV [mitochondria] => H+ [mitochondria] + NADH [mitochondria] + pyruvate [mitochondria]
   Genes: LDHA

102. (reversible) (No3) (HMR_4280_REVNo3)
   1.0046e-06 prot_Q8IX04 [cytosol] + pmet_HMR_4280_REV [mitochondria] => H+ [mitochondria] + NADH [mitochondria] + pyruvate [mitochondria]
   Genes: UEVLD

103. (reversible) (No4) (HMR_4280_REVNo4)
   1.0046e-06 prot_P07864 [cytosol] + pmet_HMR_4280_REV [mitochondria] => H+ [mitochondria] + NADH [mitochondria] + pyruvate [mitochondria]
   Genes: LDHC

104. (reversible) (No5) (HMR_4280_REVNo5)
   1.0046e-06 prot_Q6ZMR3 [cytosol] + pmet_HMR_4280_REV [mitochondria] => H+ [mitochondria] + NADH [mitochondria] + pyruvate [mitochondria]
   Genes: LDHAL6A

105. (reversible) (No6) (HMR_4280_REVNo6)
   1.0046e-06 prot_Q9BYZ2 [cytosol] + pmet_HMR_4280_REV [mitochondria] => H+ [mitochondria] + NADH [mitochondria] + pyruvate [mitochondria]
   Genes: LDHAL6B

106. (No2) (HMR_4280No2)
   1.0046e-06 prot_P00338 [cytosol] + pmet_HMR_4280 [mitochondria] => L-lactate [mitochondria] + NAD+ [mitochondria]
   Genes: LDHA

107. (No3) (HMR_4280No3)
   1.0046e-06 prot_Q8IX04 [cytosol] + pmet_HMR_4280 [mitochondria] => L-lactate [mitochondria] + NAD+ [mitochondria]
   Genes: UEVLD

108. (No4) (HMR_4280No4)
   1.0046e-06 prot_P07864 [cytosol] + pmet_HMR_4280 [mitochondria] => L-lactate [mitochondria] + NAD+ [mitochondria]
   Genes: LDHC

109. (No5) (HMR_4280No5)
   1.0046e-06 prot_Q6ZMR3 [cytosol] + pmet_HMR_4280 [mitochondria] => L-lactate [mitochondria] + NAD+ [mitochondria]
   Genes: LDHAL6A

110. (No6) (HMR_4280No6)
   1.0046e-06 prot_Q9BYZ2 [cytosol] + pmet_HMR_4280 [mitochondria] => L-lactate [mitochondria] + NAD+ [mitochondria]
   Genes: LDHAL6B

111. (No2) (HMR_4087No2)
   pmet_HMR_4087 [mitochondria] + 5.4466e-06 prot_Q16798 [cytosol] => CO2 [mitochondria] + NADH [mitochondria] + pyruvate [mitochondria]
   Genes: ME3

112. (arm) (arm_HMR_4089)
   malate + NADP+ => pmet_HMR_4089  (cytosol)
   Genes: RWDD2A or ME1

113. (No1) (HMR_4089No1)
   pmet_HMR_4089 + 2.0455e-06 prot_Q9UIY3 => CO2 + NADPH + pyruvate  (cytosol)
   Genes: RWDD2A

114. (No2) (HMR_4089No2)
   pmet_HMR_4089 + 2.0455e-06 prot_P48163 => CO2 + NADPH + pyruvate  (cytosol)
   Genes: ME1

115. (arm) (arm_HMR_4091)
   malate + NADP+ => pmet_HMR_4091  (mitochondria)
   Genes: ME2 or ME3

116. (No1) (HMR_4091No1)
   5.0505e-06 prot_P23368 [cytosol] + pmet_HMR_4091 [mitochondria] => CO2 [mitochondria] + NADPH [mitochondria] + pyruvate [mitochondria]
   Genes: ME2

117. (No2) (HMR_4091No2)
   2.0455e-06 prot_Q16798 [cytosol] + pmet_HMR_4091 [mitochondria] => CO2 [mitochondria] + NADPH [mitochondria] + pyruvate [mitochondria]
   Genes: ME3

118. (No1) (HMR_4093No1)
   acetyl-CoA + H2O + 3.8261e-05 prot_Q8WYK0 => acetate + CoA + H+  (cytosol)
   Genes: ACOT12

119. (No1) (HMR_4095No1)
   acetyl-CoA [mitochondria] + H2O [mitochondria] + 3.8261e-05 prot_Q8WYK0 [cytosol] => acetate [mitochondria] + CoA [mitochondria] + H+ [mitochondria]
   Genes: ACOT12

120. (No1) (HMR_4101No1)
   GTP + OAA + 5.144e-06 prot_P35558 => CO2 + GDP + PEP  (cytosol)
   Genes: PCK1

121. (arm) (arm_HMR_4193)
   CDP + H+ + PEP => pmet_HMR_4193  (cytosol)
   Genes: PKM or PKLR

122. (No1) (HMR_4193No1)
   2.3501e-07 prot_P14618 + pmet_HMR_4193 => CTP + pyruvate  (cytosol)
   Genes: PKM

123. (No2) (HMR_4193No2)
   2.3501e-07 prot_P30613 + pmet_HMR_4193 => CTP + pyruvate  (cytosol)
   Genes: PKLR

124. (No1) (HMR_8498No1)
   acetone + H+ + NADPH + O2 + 1.177e-05 prot_P05181 => H2O + hydroxyacetone + NADP+  (cytosol)
   Genes: CYP2E1

125. (arm) (arm_HMR_8506)
   H2O + lactaldehyde + NAD+ => pmet_HMR_8506  (mitochondria)
   Genes: ALDH3A2 or ALDH2 or ALDH1B1 or ALDH9A1 or ALDH7A1

126. (No1) (HMR_8506No1)
   7.9365e-05 prot_P51648 [cytosol] + pmet_HMR_8506 [mitochondria] => 2 H+ [mitochondria] + L-lactate [mitochondria] + NADH [mitochondria]
   Genes: ALDH3A2

127. (No2) (HMR_8506No2)
   7.9365e-05 prot_P05091 [cytosol] + pmet_HMR_8506 [mitochondria] => 2 H+ [mitochondria] + L-lactate [mitochondria] + NADH [mitochondria]
   Genes: ALDH2

128. (No3) (HMR_8506No3)
   7.9365e-05 prot_P30837 [cytosol] + pmet_HMR_8506 [mitochondria] => 2 H+ [mitochondria] + L-lactate [mitochondria] + NADH [mitochondria]
   Genes: ALDH1B1

129. (No4) (HMR_8506No4)
   1.3959e-06 prot_P49189 [cytosol] + pmet_HMR_8506 [mitochondria] => 2 H+ [mitochondria] + L-lactate [mitochondria] + NADH [mitochondria]
   Genes: ALDH9A1

130. (No5) (HMR_8506No5)
   1.3959e-06 prot_P49419 [cytosol] + pmet_HMR_8506 [mitochondria] => 2 H+ [mitochondria] + L-lactate [mitochondria] + NADH [mitochondria]
   Genes: ALDH7A1

131. (arm) (arm_HMR_8511)
   (R)-S-lactoylglutathione + H2O => pmet_HMR_8511  (mitochondria)
   Genes: HAGH or HAGHL

132. (No1) (HMR_8511No1)
   1.5964e-07 prot_Q16775 [cytosol] + pmet_HMR_8511 [mitochondria] => D-lactate [mitochondria] + GSH [mitochondria] + H+ [mitochondria]
   Genes: HAGH

133. (No2) (HMR_8511No2)
   1.5964e-07 prot_Q6PII5 [cytosol] + pmet_HMR_8511 [mitochondria] => D-lactate [mitochondria] + GSH [mitochondria] + H+ [mitochondria]
   Genes: HAGHL

134. (No1) (HMR_8516No1)
   DHAP + 4.085e-05 prot_Q13825 => methylglyoxal + Pi  (cytosol)
   Genes: AUH

135. Lactaldehyde Dehydrogenase, Mitochondrial (arm) (arm_LCADi_Dm)
   H2O + NAD+ + D-lactaldehyde => pmet_LCADi_Dm  (mitochondria)
   Genes: ALDH18A1 or ALDH2 or ALDH5A1 or ALDH6A1 or ALDH1B1 or ALDH4A1

136. Lactaldehyde Dehydrogenase, Mitochondrial (No1) (LCADi_DmNo1)
   1.3959e-06 prot_P54886 [cytosol] + pmet_LCADi_Dm [mitochondria] => D-lactate [mitochondria] + 2 H+ [mitochondria] + NADH [mitochondria]
   Genes: ALDH18A1

137. Lactaldehyde Dehydrogenase, Mitochondrial (No2) (LCADi_DmNo2)
   7.9365e-05 prot_P05091 [cytosol] + pmet_LCADi_Dm [mitochondria] => D-lactate [mitochondria] + 2 H+ [mitochondria] + NADH [mitochondria]
   Genes: ALDH2

138. Lactaldehyde Dehydrogenase, Mitochondrial (No3) (LCADi_DmNo3)
   1.3959e-06 prot_P51649 [cytosol] + pmet_LCADi_Dm [mitochondria] => D-lactate [mitochondria] + 2 H+ [mitochondria] + NADH [mitochondria]
   Genes: ALDH5A1

139. Lactaldehyde Dehydrogenase, Mitochondrial (No4) (LCADi_DmNo4)
   1.3959e-06 prot_Q02252 [cytosol] + pmet_LCADi_Dm [mitochondria] => D-lactate [mitochondria] + 2 H+ [mitochondria] + NADH [mitochondria]
   Genes: ALDH6A1

140. Lactaldehyde Dehydrogenase, Mitochondrial (No5) (LCADi_DmNo5)
   7.9365e-05 prot_P30837 [cytosol] + pmet_LCADi_Dm [mitochondria] => D-lactate [mitochondria] + 2 H+ [mitochondria] + NADH [mitochondria]
   Genes: ALDH1B1

141. Lactaldehyde Dehydrogenase, Mitochondrial (No6) (LCADi_DmNo6)
   1.3959e-06 prot_P30038 [cytosol] + pmet_LCADi_Dm [mitochondria] => D-lactate [mitochondria] + 2 H+ [mitochondria] + NADH [mitochondria]
   Genes: ALDH4A1